Organism: Agrobacterium deltaense NCPPB 1641. Proteins placed by automatic annotation (unreviewed entries).

Sub-pathway: (R)-pantoate from 3-methyl-2-oxobutanoate
Step 1 of 2: 3-methyl-2-oxobutanoate hydroxymethyltransferase (EC 2.1.2.11). Genes: panB (AGR7A_Lc120800, A0A1S7TZU3), panB (AGR7A_pAt20259, A0A1S7U9L7), panB (AGR7A_pAt20309, A0A1S7U9Z7)
  (6R)-5,10-methylene-5,6,7,8-tetrahydrofolate + 3-methyl-2-oxobutanoate + H2O = 2-dehydropantoate + (6S)-5,6,7,8-tetrahydrofolate [RHEA:11824]
Step 2 of 2: 2-dehydropantoate 2-reductase (EC 1.1.1.169). Genes: AGR7A_Lc50124 (A0A1S7U5Y1), AGR7A_pAt30002 (A0A1S7UAL1), ocs (AGR7A_pAt30013, A0A1S7UAN5)
  (R)-pantoate + NADP(+) = 2-dehydropantoate + NADPH + H(+) [RHEA:16233]

Sub-pathway: (R)-pantothenate from (R)-pantoate and beta-alanine
Step 1 of 1: pantoate--beta-alanine ligase (AMP-forming) (EC 6.3.2.1). Genes: panC (AGR7A_Lc120801, A0A1S7TZV1), panC (AGR7A_pAt20308, A0A1S7UA04)
  (R)-pantoate + beta-alanine + ATP = (R)-pantothenate + AMP + diphosphate + H(+) [RHEA:10912]

Pathway: (R)-pantothenate biosynthesis (cofactor biosynthesis) in Agrobacterium deltaense NCPPB 1641.
